A KEGG organism pathway
Organism: Allomeiothermus silvanus (Prokaryotes > Bacteria > Deinococcota > Allomeiothermus)
Projected from a reference pathway through KEGG orthologs, so not all of it need apply to this organism.

Reaction sequence 1
1) Pantothenate => D-4'-Phosphopantothenate. ATP + Pantothenate <=> ADP + D-4'-Phosphopantothenate (R03018, EC 2.7.1.33). Catalysed by type III pantothenate kinase: Mesil_0359; type II pantothenate kinase: Mesil_0613.
2) D-4'-Phosphopantothenate => (R)-4'-Phosphopantothenoyl-L-cysteine. CTP + D-4'-Phosphopantothenate + L-Cysteine <=> CMP + Diphosphate + (R)-4'-Phosphopantothenoyl-L-cysteine (R04231, EC 6.3.2.5). Catalysed by phosphopantothenoylcysteine decarboxylase / phosphopantothenate---cysteine ligase: Mesil_0360.
3) (R)-4'-Phosphopantothenoyl-L-cysteine => Pantetheine 4'-phosphate. (R)-4'-Phosphopantothenoyl-L-cysteine <=> Pantetheine 4'-phosphate + CO2 (R03269, EC 4.1.1.36). Catalysed by phosphopantothenoylcysteine decarboxylase / phosphopantothenate---cysteine ligase: Mesil_0360.
4) Pantetheine 4'-phosphate <=> Dephospho-CoA. ATP + Pantetheine 4'-phosphate <=> Diphosphate + Dephospho-CoA (R03035, EC 2.7.7.3). Catalysed by pantetheine-phosphate adenylyltransferase: Mesil_2081.
5) Dephospho-CoA => CoA. ATP + Dephospho-CoA <=> ADP + CoA (R00130, EC 2.7.1.24). Catalysed by dephospho-CoA kinase: Mesil_2215.

Reaction sequence 2
1) Uracil <=> 5,6-Dihydrouracil. 5,6-Dihydrouracil + NAD+ <=> Uracil + NADH + H+ (R00977, EC 1.3.1.1). Catalysed by dihydropyrimidine dehydrogenase (NAD+) subunit PreT: Mesil_2109; dihydropyrimidine dehydrogenase (NAD+) subunit PreA: Mesil_2108.
2) 5,6-Dihydrouracil => 3-Ureidopropionate. 5,6-Dihydrouracil + H2O <=> 3-Ureidopropionate (R02269, EC 3.5.2.2). Catalysed by dihydropyrimidinase: Mesil_2106.
3) 3-Ureidopropionate => beta-Alanine. 3-Ureidopropionate + H2O <=> beta-Alanine + CO2 + Ammonia (R00905, EC 3.5.1.6). Catalysed by beta-ureidopropionase / N-carbamoyl-L-amino-acid hydrolase: Mesil_1867.
4) New starting compound: Thymine => (R)-5,6-Dihydrothymine. (R)-5,6-Dihydrothymine + NAD+ <=> Thymine + NADH + H+ (R11026, EC 1.3.1.1). Catalysed by dihydropyrimidine dehydrogenase (NAD+) subunit PreT: Mesil_2109; dihydropyrimidine dehydrogenase (NAD+) subunit PreA: Mesil_2108.
5) (R)-5,6-Dihydrothymine => (R)-3-Ureidoisobutyrate. (R)-5,6-Dihydrothymine + H2O <=> (R)-3-Ureidoisobutyrate (R03055, EC 3.5.2.2). Catalysed by dihydropyrimidinase: Mesil_2106.
6) (R)-3-Ureidoisobutyrate => (R)-3-Amino-2-methylpropanoate. (R)-3-Ureidoisobutyrate + H2O <=> (R)-3-Amino-2-methylpropanoate + CO2 + Ammonia (R04666, EC 3.5.1.6). Catalysed by beta-ureidopropionase / N-carbamoyl-L-amino-acid hydrolase: Mesil_1867.

Further reactions
* L-Valine <=> 3-Methyl-2-oxobutanoic acid. L-Valine + 2-Oxoglutarate <=> 3-Methyl-2-oxobutanoic acid + L-Glutamate (R01214, EC 2.6.1.42). Catalysed by branched-chain amino acid aminotransferase: Mesil_0041, Mesil_0662.
* CoA + Apo-[acyl-carrier protein] => Acyl-carrier protein + Adenosine 3',5'-bisphosphate. CoA + Apo-[acyl-carrier protein] <=> Adenosine 3',5'-bisphosphate + Acyl-carrier protein (R01625, EC 2.7.8.7). Catalysed by holo-[acyl-carrier protein] synthase: Mesil_1327.
* Pyruvate => (S)-2-Acetolactate. (S)-2-Acetolactate + CO2 <=> 2 Pyruvate (R00226, EC 2.2.1.6). Catalysed by acetolactate synthase I/II/III large subunit: Mesil_2145; acetolactate synthase I/III small subunit: Mesil_2144.
* (S)-2-Acetolactate => (R)-2,3-Dihydroxy-3-methylbutanoate. (R)-2,3-Dihydroxy-3-methylbutanoate + NADP+ <=> (S)-2-Acetolactate + NADPH + H+ (R04439, EC 1.1.1.86). Catalysed by ketol-acid reductoisomerase: Mesil_2142.
* (R)-2,3-Dihydroxy-3-methylbutanoate => 3-Methyl-2-oxobutanoic acid. (R)-2,3-Dihydroxy-3-methylbutanoate <=> 3-Methyl-2-oxobutanoic acid + H2O (R04441, EC 4.2.1.9). Catalysed by dihydroxy-acid dehydratase: Mesil_1599.
* Pantetheine => Pantetheine 4'-phosphate. ATP + Pantetheine <=> ADP + Pantetheine 4'-phosphate (R02971, EC 2.7.1.33). Catalysed by type III pantothenate kinase: Mesil_0359; type II pantothenate kinase: Mesil_0613.
* N-((R)-Pantothenoyl)-L-cysteine => (R)-4'-Phosphopantothenoyl-L-cysteine. ATP + N-((R)-Pantothenoyl)-L-cysteine <=> ADP + (R)-4'-Phosphopantothenoyl-L-cysteine (R04391, EC 2.7.1.33). Catalysed by type III pantothenate kinase: Mesil_0359; type II pantothenate kinase: Mesil_0613.

Compounds on the reference map, across all species
CoA; Pyruvate; L-Aspartate; Adenosine 3',5'-bisphosphate; L-Cysteine; beta-Alanine; Uracil; 3-Methyl-2-oxobutanoic acid; L-Valine; Acyl-carrier protein; 5,6-Dihydrouracil; (R)-Pantoate; Spermine; Pantetheine; Pantothenate; Dephospho-CoA; 2-Dehydropantoate; (R)-4-Dehydropantoate; (R)-3,3-Dimethylmalate; Pantetheine 4'-phosphate; 3-Ureidopropionate; D-4'-Phosphopantothenate; Apo-[acyl-carrier protein]; N-((R)-Pantothenoyl)-L-cysteine; (R)-2,3-Dihydroxy-3-methylbutanoate; (R)-4'-Phosphopantothenoyl-L-cysteine; 3-Aminopropanal; Pantothenol; (S)-2-Acetolactate; (R)-4-Phosphopantoate

This pathway is Pantothenate and CoA biosynthesis - Allomeiothermus silvanus.
KEGG pathway msv00770
Class: Metabolism > Metabolism of cofactors and vitamins

Modules complete in this genome
* Valine/isoleucine biosynthesis, pyruvate => valine / 2-oxobutanoate => isoleucine (M00019)
* Pyrimidine degradation, uracil => beta-alanine, thymine => 3-aminoisobutanoate (M00046)
* Coenzyme A biosynthesis, pantothenate => CoA (M00120)

Related pathways
* Glycolysis / Gluconeogenesis; Pyrimidine metabolism; Alanine, aspartate and glutamate metabolism; Cysteine and methionine metabolism; Arginine and proline metabolism; beta-Alanine metabolism; Propanoate metabolism
